Organism: Bifidobacterium jacchi. Proteins placed by automatic annotation (unreviewed entries).

Member: aconitate hydratase (EC 4.2.1.3); 2-methylisocitrate dehydratase (EC 4.2.1.99). Genes: acnA (EHS19_08580, A0A5N5RF06)
  citrate = D-threo-isocitrate [RHEA:10336]
  (2S,3R)-3-hydroxybutane-1,2,3-tricarboxylate = 2-methyl-cis-aconitate + H2O [RHEA:17941]
Member: 3-isopropylmalate dehydratase (EC 4.2.1.33). Genes: leuC (EHS19_10235, A0A5N5RCB0)
  (2R,3S)-3-isopropylmalate = (2S)-2-isopropylmalate [RHEA:32287]

Pathway: propanoate degradation (organic acid metabolism) in Bifidobacterium jacchi.
